Pathway: D-Amino acid metabolism - Bradyrhizobium cosmicum
KEGG pathway brs00470
Organism: Bradyrhizobium cosmicum (Prokaryotes > Bacteria > Alphaproteobacteria > Bradyrhizobium)
Derived from the reference map by orthology, which does not show that the pathway is active here.
Class: Metabolism > Metabolism of other amino acids

[Reactions]
* 1-Pyrroline-4-hydroxy-2-carboxylate => 2,5-Dioxopentanoate. 1-Pyrroline-4-hydroxy-2-carboxylate + H2O <=> 2,5-Dioxopentanoate + Ammonia (R02280, EC 3.5.4.22). Catalysed by 1-pyrroline-4-hydroxy-2-carboxylate deaminase: S23_37680.
* D-Ornithine <=> 5-Amino-2-oxopentanoic acid. D-Ornithine + 2-Oxo acid <=> 5-Amino-2-oxopentanoic acid + D-Amino acid (R02459, EC 2.6.1.21). Catalysed by D-alanine transaminase: S23_62140.
* D-Arginine <=> 5-Guanidino-2-oxopentanoate. D-Arginine + 2-Oxo acid <=> 5-Guanidino-2-oxopentanoate + D-Amino acid (R02924, EC 2.6.1.21). Catalysed by D-alanine transaminase: S23_62140.
* L-Alanine <=> D-Alanine (R00401, EC 5.1.1.1). Catalysed by alanine racemase: alr (S23_41890).
* D-Alanine <=> Pyruvate. D-Alanine + 2-Oxoglutarate <=> Pyruvate + D-Glutamate (R01148, EC 2.6.1.21). Catalysed by D-alanine transaminase: S23_62140.
* D-Alanine => D-Alanyl-D-alanine. ATP + 2 D-Alanine <=> ADP + Orthophosphate + D-Alanyl-D-alanine (R01150, EC 6.3.2.4). Catalysed by D-alanine-D-alanine ligase: S23_17220, S23_60740.
* D-Alanine <=> Pyruvate. D-Amino acid + Pyruvate <=> 2-Oxo acid + D-Alanine (R01344, EC 2.6.1.21). Catalysed by D-alanine transaminase: S23_62140.
* D-Glutamine => D-Glutamate. D-Glutamine + H2O <=> D-Glutamate + Ammonia (R01579, EC 3.5.1.2). Catalysed by glutaminase: S23_43030, S23_33740; phosphoribosylformylglycinamidine synthase subunit PurQ / glutaminase: purQ (S23_25230).
* D-Glutamate => UDP-N-acetylmuramoyl-L-alanyl-D-glutamate. ATP + UDP-N-acetylmuramoyl-L-alanine + D-Glutamate <=> ADP + Orthophosphate + UDP-N-acetylmuramoyl-L-alanyl-D-glutamate (R02783, EC 6.3.2.9). Catalysed by UDP-N-acetylmuramoylalanine--D-glutamate ligase: murD (S23_17170).
* N-Acetyl-D-glutamate <=> N-Acetyl-L-glutamate (R13097, EC 5.1.1.25). Catalysed by L-Ala-D/L-Glu epimerase / N-acetyl-D-glutamate racemase: S23_23620.
* L-Glutamate <=> D-Glutamate (R00260, EC 5.1.1.3). Catalysed by glutamate racemase: murI (S23_25450).
* D-Phenylalanine => Phenylpyruvate. D-Phenylalanine + H2O + Quinone <=> Phenylpyruvate + Ammonia + Hydroquinone (R01374, EC 1.4.5.1). Catalysed by D-amino-acid dehydrogenase: S23_26520, S23_14640, dadA (S23_57990).
* D-Phenylalanine <=> Phenylpyruvate. D-Phenylalanine + 2-Oxoglutarate <=> Phenylpyruvate + D-Glutamate (R01582, EC 2.6.1.21). Catalysed by D-alanine transaminase: S23_62140.
* D-Threonine <=> Acetaldehyde + Glycine. D-Threonine <=> Glycine + Acetaldehyde (R08195, EC 4.1.2.42). Catalysed by D-threonine aldolase: S23_11060.
* LL-2,6-Diaminoheptanedioate <=> meso-2,6-Diaminoheptanedioate (R02735, EC 5.1.1.7). Catalysed by diaminopimelate epimerase: dapF (S23_03640).
* meso-2,6-Diaminoheptanedioate => L-Lysine. meso-2,6-Diaminoheptanedioate <=> L-Lysine + CO2 (R00451, EC 4.1.1.20). Catalysed by diaminopimelate decarboxylase: lysA (S23_64100).
* D-Lysine => 6-Amino-2-oxohexanoate. D-Lysine + 2-Oxo acid <=> 6-Amino-2-oxohexanoate + D-Amino acid (R02851, EC 2.6.1.21). Catalysed by D-alanine transaminase: S23_62140.
